Arginine and proline metabolism - Streptococcus troglodytae
KEGG pathway strg00330
Organism: Streptococcus troglodytae (Prokaryotes > Bacteria > Bacilli > Streptococcus)
Derived from the reference map by orthology, which does not show that the pathway is active here.
Class: Metabolism > Amino acid metabolism

Proline biosynthesis, glutamate => proline (module M00015, complete in this genome)
1) L-Glutamate => L-Glutamyl 5-phosphate. ATP + L-Glutamate <=> ADP + L-Glutamyl 5-phosphate (R00239, EC 2.7.2.11). Catalysed by glutamate 5-kinase: proB (SRT_16660).
2) L-Glutamyl 5-phosphate => L-Glutamate 5-semialdehyde. L-Glutamate 5-semialdehyde + Orthophosphate + NADP+ <=> L-Glutamyl 5-phosphate + NADPH + H+ (R03313, EC 1.2.1.41). Catalysed by glutamate-5-semialdehyde dehydrogenase: proA (SRT_16650).
3) L-Glutamate 5-semialdehyde <=> (S)-1-Pyrroline-5-carboxylate. L-Glutamate 5-semialdehyde <=> (S)-1-Pyrroline-5-carboxylate + H2O (R03314). Non-enzymatic.
4) (S)-1-Pyrroline-5-carboxylate <=> L-Proline. L-Proline + NADP+ <=> (S)-1-Pyrroline-5-carboxylate + NADPH + H+ (R01251, EC 1.5.1.2). Catalysed by pyrroline-5-carboxylate reductase: SRT_02070.

Further reactions
  (S)-1-Pyrroline-5-carboxylate <=> L-Proline. L-Proline + NAD+ <=> (S)-1-Pyrroline-5-carboxylate + NADH + H+ (R01248, EC 1.5.1.2). Catalysed by pyrroline-5-carboxylate reductase: SRT_02070.
  L-1-Pyrroline-3-hydroxy-5-carboxylate => Hydroxyproline. Hydroxyproline + NAD+ <=> L-1-Pyrroline-3-hydroxy-5-carboxylate + NADH + H+ (R03291, EC 1.5.1.2). Catalysed by pyrroline-5-carboxylate reductase: SRT_02070.
  L-1-Pyrroline-3-hydroxy-5-carboxylate => Hydroxyproline. Hydroxyproline + NADP+ <=> L-1-Pyrroline-3-hydroxy-5-carboxylate + NADPH + H+ (R03293, EC 1.5.1.2). Catalysed by pyrroline-5-carboxylate reductase: SRT_02070.

Modules complete in this genome
  Proline biosynthesis, glutamate => proline (M00015)
